Pathway: Nitrogen metabolism - Metabacillus sediminis
KEGG pathway msee00910
Organism: Metabacillus sediminis (Prokaryotes > Bacteria > Bacilli > Metabacillus)
The steps and any description are KEGG's general ones. This genome's genes are matched to them by orthology.
Only part of this genome's gene assignments is listed here.
Class: Metabolism > Energy metabolism

[Reactions]
Ammonia => L-Glutamine. ATP + L-Glutamate + Ammonia <=> ADP + Orthophosphate + L-Glutamine (R00253, EC 6.3.1.2). Catalysed by glutamine synthetase: glnA (WCV65_10415).
